# Carbapenem biosynthesis - Afipia carboxydohydrogena
KEGG pathway pcax00332
Organism: Afipia carboxydohydrogena (Prokaryotes > Bacteria > Alphaproteobacteria > Afipia)
Projected from a reference pathway through KEGG orthologs, so not all of it need apply to this organism.
Class: Metabolism > Biosynthesis of other secondary metabolites

Reactions:
  L-Glutamate => L-Glutamyl 5-phosphate. ATP + L-Glutamate <=> ADP + L-Glutamyl 5-phosphate (R00239, EC 2.7.2.11). Catalysed by glutamate 5-kinase: proB (AFIC_003041).
  L-Glutamyl 5-phosphate => L-Glutamate 5-semialdehyde. L-Glutamate 5-semialdehyde + Orthophosphate + NADP+ <=> L-Glutamyl 5-phosphate + NADPH + H+ (R03313, EC 1.2.1.41). Catalysed by glutamate-5-semialdehyde dehydrogenase: AFIC_003042.
